Organism: Glycine max
Source: MapMan bin assignment (MapMan store resource 533)

Genes assigned to this bin (19):
- BRI1A (brassinosteroid receptor)
- BRI1B (brassinosteroid receptor)
- BRL1A (brassinosteroid receptor-like protein)
- BRL1B (brassinosteroid receptor-like protein)
- BRL2A (brassinosteroid receptor-like protein)
- BRL2B (brassinosteroid receptor-like protein)
- glyma.05g024000
- LOC100305364 (serine/threonine protein kinase-like protein)
- LOC100780446 (leucine-rich repeat receptor protein kinase EMS1)
- LOC100781769 (probable LRR receptor-like serine/threonine-protein kinase At1g74360)
- LOC100789534 (phytosulfokine receptor 2)
- LOC100791334 (phytosulfokine receptor 2-like)
- LOC100797812 (phytosulfokine receptor 2)
- LOC100802728 (phytosulfokine receptor 2)
- LOC100807582 (phytosulfokine receptor 2)
- LOC100807989 (tyrosine-sulfated glycopeptide receptor 1-like)
- LOC100808726 (leucine-rich repeat receptor protein kinase EMS1)
- LOC100813425 (probable LRR receptor-like serine/threonine-protein kinase At1g74360)
- LOC100816573 (probable LRR receptor-like serine/threonine-protein kinase At1g74360)

MapMan bin: Protein modification > phosphorylation > TKL protein kinase superfamily > LRR-X protein kinase families > protein kinase (LRR-Xb)
Identifier: 18.4.1.10.2
Parent bin: Protein modification > phosphorylation > TKL protein kinase superfamily > LRR-X protein kinase families
